L-arginine biosynthesis in Actinomadura luteofluorescens

Class: Amino-acid biosynthesis. Proteins placed by automatic annotation (unreviewed entries).

Sub-pathway: N(2)-acetyl-L-ornithine from L-glutamate
Step 1 of 4: amino-acid N-acetyltransferase (EC 2.3.1.1); glutamate N-acetyltransferase (EC 2.3.1.35). Genes: argJ (BJY14_008272, A0A7Y9EQX0)
  L-glutamate + acetyl-CoA = N-acetyl-L-glutamate + CoA + H(+) [RHEA:24292]
  N(2)-acetyl-L-ornithine + L-glutamate = N-acetyl-L-glutamate + L-ornithine [RHEA:15349]
Step 2 of 4: acetylglutamate kinase (EC 2.7.2.8). Genes: argB (BJY14_008273, A0A7Y9EQV4)
  N-acetyl-L-glutamate + ATP = N-acetyl-L-glutamyl 5-phosphate + ADP [RHEA:14629]
Step 3 of 4: N-acetyl-gamma-glutamyl-phosphate reductase (EC 1.2.1.38). Genes: argC (BJY14_008271, A0A7Y9EQW1), argC (BJY14_006059, A0A7Y9JIQ8)
  N-acetyl-L-glutamate 5-semialdehyde + phosphate + NADP(+) = N-acetyl-L-glutamyl 5-phosphate + NADPH + H(+) [RHEA:21588]
Step 4 of 4: acetylornithine transaminase (EC 2.6.1.11). Genes: argD (BJY14_008274, A0A7Y9ER65)
  N(2)-acetyl-L-ornithine + 2-oxoglutarate = N-acetyl-L-glutamate 5-semialdehyde + L-glutamate [RHEA:18049]

Sub-pathway: carbamoyl phosphate from bicarbonate
Step 1 of 1: carbamoyl-phosphate synthase (glutamine-hydrolyzing) (EC 6.3.5.5). Genes: carA (BJY14_001424, A0A7Y9JEG4)
  hydrogencarbonate + L-glutamine + 2 ATP + H2O = carbamoyl phosphate + L-glutamate + 2 ADP + phosphate + 2 H(+) [RHEA:18633]
  L-glutamine + H2O = L-glutamate + NH4(+) [RHEA:15889]
Step 1 of 1: carbamoyl-phosphate synthase (glutamine-hydrolyzing) (EC 6.3.5.5); carbamoyl-phosphate synthase (ammonia) (EC 6.3.4.16). Genes: carB (BJY14_001423, A0A7Y9EDK9)
  hydrogencarbonate + L-glutamine + 2 ATP + H2O = carbamoyl phosphate + L-glutamate + 2 ADP + phosphate + 2 H(+) [RHEA:18633]
  hydrogencarbonate + NH4(+) + 2 ATP = carbamoyl phosphate + 2 ADP + phosphate + 2 H(+) [RHEA:18029]

Sub-pathway: L-arginine from L-ornithine and carbamoyl phosphate
Step 2 of 3: argininosuccinate synthase (EC 6.3.4.5). Genes: argG (BJY14_000325, A0A7Y9EB53)
  L-citrulline + L-aspartate + ATP = 2-(N(omega)-L-arginino)succinate + AMP + diphosphate + H(+) [RHEA:10932]
Step 3 of 3: argininosuccinate lyase (EC 4.3.2.1). Genes: argH (BJY14_008277, A0A7Y9ER58)
  2-(N(omega)-L-arginino)succinate = fumarate + L-arginine [RHEA:24020]

Not placed at a step:
Other members. Genes: argR (BJY14_008276, A0A7Y9EQV6)
